UDP-N-acetyl-alpha-D-glucosamine biosynthesis in Bifidobacterium platyrrhinorum

Class: Nucleotide-sugar biosynthesis. Proteins placed by automatic annotation (unreviewed entries).

Sub-pathway: UDP-N-acetyl-alpha-D-glucosamine from N-acetyl-alpha-D-glucosamine 1-phosphate
Step 1 of 1: UDP-N-acetylglucosamine diphosphorylase (EC 2.7.7.23); glucosamine-1-phosphate N-acetyltransferase (EC 2.3.1.157). Genes: glmU (GFD21_10720, A0A6L9SUD5)
  N-acetyl-alpha-D-glucosamine 1-phosphate + UTP + H(+) = UDP-N-acetyl-alpha-D-glucosamine + diphosphate [RHEA:13509]
  alpha-D-glucosamine 1-phosphate + acetyl-CoA = N-acetyl-alpha-D-glucosamine 1-phosphate + CoA + H(+) [RHEA:13725]
